One subsystem of AGORA2 Dyadobacter fermentans DSM 18053, a genome-scale metabolic model of Dyadobacter fermentans DSM 18053, version 2.01: 18 reactions and 7 genes.

1. Hydrolysis of L-alanyl-L-aspartate, EC 3.4.11.23
   L-alanyl-L-aspartate + Water <=> L-alanine + L-aspartate  (cytosol)
   Genes: (g.1690.peg.3180 or g.1690.peg.1409) or (g.1690.peg.575 or g.1690.peg.2406) or g.1690.peg.1375 or (g.1690.peg.1336 or g.1690.peg.4727) or (g.1690.peg.4727 or g.1690.peg.1336)

2. Hydrolysis of L-alanyl-L-glutamine, EC 3.4.11.23
   L-alanyl-L-glutamine + Water <=> L-alanine + L-glutamine  (cytosol)
   Genes: (g.1690.peg.1409 or g.1690.peg.3180) or (g.1690.peg.575 or g.1690.peg.2406) or g.1690.peg.1375 or (g.1690.peg.4727 or g.1690.peg.1336) or (g.1690.peg.4727 or g.1690.peg.1336)

3. Hydrolysis of L-alanyl-L-glutamate, EC 3.4.11.23
   L-alanyl-L-glutamate + Water <=> L-alanine + L-glutamate  (cytosol)
   Genes: (g.1690.peg.1409 or g.1690.peg.3180) or (g.1690.peg.575 or g.1690.peg.2406) or g.1690.peg.1375 or (g.1690.peg.1336 or g.1690.peg.4727) or (g.1690.peg.4727 or g.1690.peg.1336)

4. Hydrolysis of L-alanylglycine, EC 3.4.11.23
   L-alanylglycine + Water <=> L-alanine + Glycine  (cytosol)
   Genes: (g.1690.peg.1409 or g.1690.peg.3180) or (g.1690.peg.2406 or g.1690.peg.575) or g.1690.peg.1375 or (g.1690.peg.4727 or g.1690.peg.1336) or (g.1690.peg.1336 or g.1690.peg.4727)

5. Hydrolysis of L-alanyl-L-histidine, EC 3.4.11.23
   L-alanyl-L-histidine + Water <=> L-alanine + L-histidine  (cytosol)
   Genes: (g.1690.peg.1409 or g.1690.peg.3180) or (g.1690.peg.575 or g.1690.peg.2406) or g.1690.peg.1375 or (g.1690.peg.1336 or g.1690.peg.4727) or (g.1690.peg.4727 or g.1690.peg.1336)

6. Hydrolysis of L-alanyl-L-leucine, EC 3.4.11.23
   L-alanyl-L-leucine + Water <=> L-alanine + L-leucine  (cytosol)
   Genes: (g.1690.peg.3180 or g.1690.peg.1409) or (g.1690.peg.575 or g.1690.peg.2406) or g.1690.peg.1375 or (g.1690.peg.4727 or g.1690.peg.1336) or (g.1690.peg.4727 or g.1690.peg.1336)

7. Hydrolysis of L-alanyl-L-threonine, EC 3.4.11.23
   L-alanyl-L-threonine + Water <=> L-alanine + L-threonine  (cytosol)
   Genes: (g.1690.peg.1409 or g.1690.peg.3180) or (g.1690.peg.575 or g.1690.peg.2406) or g.1690.peg.1375 or (g.1690.peg.4727 or g.1690.peg.1336) or (g.1690.peg.1336 or g.1690.peg.4727)

8. Hydrolysis of L-methionyl-L-alanine, EC 3.4.11.23
   Water + L-methionyl-L-alanine <=> L-alanine + L-methionine  (cytosol)
   Genes: (g.1690.peg.1409 or g.1690.peg.3180) or (g.1690.peg.2406 or g.1690.peg.575) or g.1690.peg.1375 or (g.1690.peg.4727 or g.1690.peg.1336) or (g.1690.peg.4727 or g.1690.peg.1336)

9. Hydrolysis of Glycyl-L-methionine, EC 3.4.11.23
   Glycyl-L-methionine + Water <=> Glycine + L-methionine  (cytosol)
   Genes: (g.1690.peg.3180 or g.1690.peg.1409) or (g.1690.peg.2406 or g.1690.peg.575) or g.1690.peg.1375 or (g.1690.peg.4727 or g.1690.peg.1336) or (g.1690.peg.1336 or g.1690.peg.4727)

10. Hydrolysis of Glycyl-L-asparagine, EC 3.4.11.23
   Glycyl-L-asparagine + Water <=> L-asparagine + Glycine  (cytosol)
   Genes: (g.1690.peg.3180 or g.1690.peg.1409) or (g.1690.peg.2406 or g.1690.peg.575) or g.1690.peg.1375 or (g.1690.peg.1336 or g.1690.peg.4727) or (g.1690.peg.4727 or g.1690.peg.1336)

11. Hydrolysis of Glycyl-L-aspartate, EC 3.4.11.23
   Glycyl-L-aspartate + Water <=> L-aspartate + Glycine  (cytosol)
   Genes: (g.1690.peg.3180 or g.1690.peg.1409) or (g.1690.peg.575 or g.1690.peg.2406) or g.1690.peg.1375 or (g.1690.peg.4727 or g.1690.peg.1336) or (g.1690.peg.1336 or g.1690.peg.4727)

12. Hydrolysis of Glycyl-L-glutamine, EC 3.4.11.23
   Glycyl-L-glutamine + Water <=> L-glutamine + Glycine  (cytosol)
   Genes: (g.1690.peg.3180 or g.1690.peg.1409) or (g.1690.peg.575 or g.1690.peg.2406) or g.1690.peg.1375 or (g.1690.peg.4727 or g.1690.peg.1336) or (g.1690.peg.1336 or g.1690.peg.4727)

13. Hydrolysis of Glycyl-L-glutamate, EC 3.4.11.23
   Glycyl-L-glutamate + Water <=> L-glutamate + Glycine  (cytosol)
   Genes: (g.1690.peg.1409 or g.1690.peg.3180) or (g.1690.peg.2406 or g.1690.peg.575) or g.1690.peg.1375 or (g.1690.peg.1336 or g.1690.peg.4727) or (g.1690.peg.4727 or g.1690.peg.1336)

14. Hydrolysis of Glycylleucine, EC 3.4.11.2
   Glycylleucine + Water <=> Glycine + L-leucine  (cytosol)
   Genes: (g.1690.peg.3180 or g.1690.peg.1409) or (g.1690.peg.2406 or g.1690.peg.575) or g.1690.peg.1375 or (g.1690.peg.4727 or g.1690.peg.1336) or (g.1690.peg.4727 or g.1690.peg.1336)

15. Hydrolysis of Glycylphenylalanine, EC 3.4.11.2
   Glycylphenylalanine + Water <=> Glycine + L-phenylalanine  (cytosol)
   Genes: (g.1690.peg.1409 or g.1690.peg.3180) or (g.1690.peg.575 or g.1690.peg.2406) or g.1690.peg.1375 or (g.1690.peg.4727 or g.1690.peg.1336) or (g.1690.peg.1336 or g.1690.peg.4727)

16. Hydrolysis of Prolylglycine, EC 3.4.13.18
   Glycylproline + Water <=> Glycine + L-proline  (cytosol)
   Genes: (g.1690.peg.1409 or g.1690.peg.3180) or (g.1690.peg.575 or g.1690.peg.2406) or g.1690.peg.1375 or (g.1690.peg.4727 or g.1690.peg.1336) or (g.1690.peg.1336 or g.1690.peg.4727)

17. Hydrolysis of Glycyl-L-tyrosine, EC 3.4.11.23
   Glycyl-L-tyrosine + Water <=> Glycine + L-tyrosine  (cytosol)
   Genes: (g.1690.peg.1409 or g.1690.peg.3180) or (g.1690.peg.575 or g.1690.peg.2406) or g.1690.peg.1375 or (g.1690.peg.1336 or g.1690.peg.4727) or (g.1690.peg.4727 or g.1690.peg.1336)

18. Gly-Cys aminopeptidase
   Gly-Cys + Water => L-cysteine + Glycine  (cytosol)
   Genes: (g.1690.peg.3180 or g.1690.peg.1409) or (g.1690.peg.575 or g.1690.peg.2406) or g.1690.peg.1375 or (g.1690.peg.1336 or g.1690.peg.4727) or (g.1690.peg.1336 or g.1690.peg.4727)

Subsystem: Peptide metabolism